A KEGG organism pathway
Organism: Cupriavidus nantongensis (Prokaryotes > Bacteria > Betaproteobacteria > Cupriavidus)
Derived from the reference map by orthology, which does not show that the pathway is active here.

[Reaction sequence 1 (genes listed for only part of it)]
1. L-Glutamate => 4-Aminobutanoate. Reaction R00261. No gene is listed for this step.
2. 4-Aminobutanoate <=> Succinate semialdehyde. 4-Aminobutanoate + 2-Oxoglutarate <=> Succinate semialdehyde + L-Glutamate (R01648, EC 2.6.1.19). Catalysed by 4-aminobutyrate aminotransferase: A2G96_13815.
3. Succinate semialdehyde => Succinate. Succinate semialdehyde + NAD+ + H2O <=> Succinate + NADH + H+ (R00713, EC 1.2.1.16). Catalysed by succinate-semialdehyde dehydrogenase / glutarate-semialdehyde dehydrogenase: A2G96_22055, gabD (A2G96_22365), gabD (A2G96_25700), gabD (A2G96_26800), A2G96_28380, A2G96_11435, gabD (A2G96_13810). Alternatively: Succinate semialdehyde + NADP+ + H2O <=> Succinate + NADPH + H+ (R00714, EC 1.2.1.16, 1.2.1.79). Catalysed by succinate-semialdehyde dehydrogenase / glutarate-semialdehyde dehydrogenase: A2G96_22055, gabD, A2G96_28380, A2G96_11435.

[Reaction sequence 2 (genes listed for only part of it)]
1. Acetyl-CoA <=> Acetoacetyl-CoA. 2 Acetyl-CoA <=> CoA + Acetoacetyl-CoA (R00238, EC 2.3.1.9). Catalysed by acetyl-CoA C-acetyltransferase: A2G96_23775, A2G96_24900, A2G96_30330, A2G96_01930, A2G96_07170, A2G96_09330, A2G96_10265, A2G96_10300, A2G96_10795.
2. Acetoacetyl-CoA + Acetyl-CoA => (S)-3-Hydroxy-3-methylglutaryl-CoA. Reaction R01978. No gene is listed for this step.
3. (S)-3-Hydroxy-3-methylglutaryl-CoA => Acetoacetate + Acetyl-CoA. (S)-3-Hydroxy-3-methylglutaryl-CoA <=> Acetyl-CoA + Acetoacetate (R01360, EC 4.1.3.4). Catalysed by hydroxymethylglutaryl-CoA lyase: A2G96_22120, A2G96_30710, A2G96_02015, A2G96_15365.
4. Acetoacetate <=> (R)-3-Hydroxybutanoate. (R)-3-Hydroxybutanoate + NAD+ <=> Acetoacetate + NADH + H+ (R01361, EC 1.1.1.30). Catalysed by 3-hydroxybutyrate dehydrogenase: A2G96_07360.
5. From the product of step 3: Acetoacetate => Acetone. Reaction R01366. No gene is listed for this step.

[Further reactions]
* Acetoacetate <=> Acetoacetyl-CoA. Succinyl-CoA + Acetoacetate <=> Succinate + Acetoacetyl-CoA (R00410, EC 2.8.3.5). Catalysed by 3-oxoacid CoA-transferase subunit A: A2G96_07340; 3-oxoacid CoA-transferase subunit B: A2G96_07345.
* Acetoacetate => Acetoacetyl-CoA. ATP + Acetoacetate + CoA <=> AMP + Diphosphate + Acetoacetyl-CoA (R01357, EC 6.2.1.16). Catalysed by acetoacetyl-CoA synthetase: A2G96_18115, A2G96_22465.
* Succinate <=> Fumarate. Quinone + Succinate <=> Hydroquinone + Fumarate (R02164, EC 1.3.5.1). Catalysed by succinate dehydrogenase flavoprotein subunit: A2G96_16385; succinate dehydrogenase iron-sulfur subunit: sdhB (A2G96_16380); succinate dehydrogenase cytochrome b subunit: A2G96_16395; succinate dehydrogenase membrane anchor subunit: A2G96_16390; succinate dehydrogenase flavoprotein subunit: A2G96_22155; succinate dehydrogenase iron-sulfur subunit: A2G96_22140; succinate dehydrogenase subunit C: A2G96_22145; succinate dehydrogenase subunit D: A2G96_22150.
* (R)-Malate <=> Pyruvate. (R)-Malate + NAD+ <=> Pyruvate + CO2 + NADH + H+ (R00215, EC 1.1.1.83). Catalysed by tartrate dehydrogenase/decarboxylase / D-malate dehydrogenase: A2G96_22380, A2G96_03555.
* Pyruvate => (S)-2-Acetolactate. (S)-2-Acetolactate + CO2 <=> 2 Pyruvate (R00226, EC 2.2.1.6). Catalysed by acetolactate synthase I/II/III large subunit: A2G96_22960, A2G96_23640, A2G96_06185, A2G96_14620; acetolactate synthase I/III small subunit: A2G96_06190.
* Butanal => Butanoyl-CoA. Butanal + CoA + NAD+ <=> Butanoyl-CoA + NADH + H+ (R01172, EC 1.2.1.10). Catalysed by acetaldehyde dehydrogenase: A2G96_22785.
* Butanoyl-CoA => Crotonoyl-CoA. Butanoyl-CoA + FAD <=> FADH2 + Crotonoyl-CoA (R01175, EC 1.3.8.1). Catalysed by butyryl-CoA dehydrogenase: A2G96_01940.
* Crotonoyl-CoA <=> (S)-3-Hydroxybutanoyl-CoA. (S)-3-Hydroxybutanoyl-CoA <=> Crotonoyl-CoA + H2O (R03026, EC 4.2.1.150, 4.2.1.17). Catalysed by enoyl-CoA hydratase: A2G96_20335; short-chain-enoyl-CoA hydratase: A2G96_16660.
* (S)-3-Hydroxybutanoyl-CoA <=> Acetoacetyl-CoA. (S)-3-Hydroxybutanoyl-CoA + NAD+ <=> Acetoacetyl-CoA + NADH + H+ (R01975, EC 1.1.1.35). Catalysed by 3-hydroxyacyl-CoA dehydrogenase: A2G96_22980, A2G96_30335, A2G96_03415, A2G96_10785.
* (S)-3-Hydroxybutanoyl-CoA <=> Acetoacetyl-CoA. (S)-3-Hydroxybutanoyl-CoA + NADP+ <=> Acetoacetyl-CoA + NADPH + H+ (R01976, EC 1.1.1.157). Catalysed by 3-hydroxybutyryl-CoA dehydrogenase: A2G96_25260, A2G96_02495, A2G96_06505.
* (R)-3-Hydroxybutanoyl-CoA <=> Acetoacetyl-CoA. (R)-3-Hydroxybutanoyl-CoA + NADP+ <=> Acetoacetyl-CoA + NADPH + H+ (R01977, EC 1.1.1.36). Catalysed by acetoacetyl-CoA reductase: A2G96_08650, A2G96_10270, A2G96_14300.
* (R)-3-Hydroxybutanoyl-CoA <=> Poly-beta-hydroxybutyrate. n (R)-3-Hydroxybutanoyl-CoA <=> Poly-beta-hydroxybutyrate + n CoA (R04254, EC 2.3.1.304). Catalysed by poly[(R)-3-hydroxyalkanoate] polymerase subunit PhaC: A2G96_08640, A2G96_10260.
* Poly-beta-hydroxybutyrate <=> (R)-3-((R)-3-Hydroxybutanoyloxy)butanoate. Poly-beta-hydroxybutyrate + H2O <=> Poly[(R)-3-hydroxybutanoate]x + (R)-3-((R)-3-Hydroxybutanoyloxy)butanoate (R05118, EC 3.1.1.75). Catalysed by poly(3-hydroxybutyrate) depolymerase: A2G96_06775.
* (R)-3-((R)-3-Hydroxybutanoyloxy)butanoate <=> (R)-3-Hydroxybutanoate. (R)-3-((R)-3-Hydroxybutanoyloxy)butanoate + H2O <=> 2 (R)-3-Hydroxybutanoate (R00048, EC 3.1.1.22). Catalysed by hydroxybutyrate-dimer hydrolase: A2G96_14715.
* 4-Hydroxybutanoic acid <=> Succinate semialdehyde. 4-Hydroxybutanoic acid + NAD+ <=> Succinate semialdehyde + NADH + H+ (R01644, EC 1.1.1.61). Catalysed by 4-hydroxybutyrate dehydrogenase: A2G96_10840.
* Maleic acid <=> Fumarate (R01087, EC 5.2.1.1). Catalysed by maleate isomerase: A2G96_01515, A2G96_05365.
* Succinyl-CoA <=> Succinate. Succinyl-CoA + Acetate <=> Acetyl-CoA + Succinate (R10343, EC 2.8.3.18). Catalysed by succinyl-CoA:acetate CoA-transferase: A2G96_07470.

[Compounds on the reference map, across all species]
Pyruvate; Acetyl-CoA; L-Glutamate; 2-Oxoglutarate; Succinate; Succinyl-CoA; Fumarate; Methanol; Butanoyl-CoA; Acetoacetate; Acetone; Succinate semialdehyde; Butanoic acid; Acetoacetyl-CoA; 4-Aminobutanoate; (S)-3-Hydroxy-3-methylglutaryl-CoA; (R)-Malate; Diacetyl; (R)-Acetoin; Crotonoyl-CoA; 4-Hydroxybutanoic acid; (R)-3-Hydroxybutanoate; (S)-3-Hydroxybutanoyl-CoA; Maleic acid; Butanal; (S)-Acetoin; Propan-2-ol; Vinylacetyl-CoA; Glutaconyl-1-CoA; Butanoylphosphate; 2-Hydroxyglutarate; (R,R)-Butane-2,3-diol; (S,S)-Butane-2,3-diol; 2-Hydroxyglutaryl-CoA; (R)-3-Hydroxybutanoyl-CoA; (R)-3-((R)-3-Hydroxybutanoyloxy)butanoate; (S)-2-Acetolactate; 1-Butanol; Poly-beta-hydroxybutyrate; 3-Butynoate; 3-Butyn-1-al; 3-Butyn-1-ol; 4-Hydroxybutyryl-CoA; Methyl acetate; meso-2,3-Butanediol; Propane; Butane

Name of this pathway: Butanoate metabolism - Cupriavidus nantongensis
KEGG pathway cnan00650
Class: Metabolism > Carbohydrate metabolism

[Related pathways]
* Glycolysis / Gluconeogenesis; Citrate cycle (TCA cycle); Alanine, aspartate and glutamate metabolism; Arginine and proline metabolism; Pyruvate metabolism; Vitamin B6 metabolism
